MapMan bin: Cytoskeleton organisation > microfilament network > actin polymerisation > SCAR/WAVE ARP2/3-activating complex > component PIROGI
Species: Glycine max
Database: MapMan bin assignment (PLAZA 5.0)
Identifier: 20.2.2.2.1
Parent bin: Cytoskeleton organisation > microfilament network > actin polymerisation > SCAR/WAVE ARP2/3-activating complex

Genes assigned to this bin (2):
- LOC100775991 (protein PIR)
- LOC100814483 (protein PIR)
